# IL20
Organism: Homo sapiens
Evidence: text mining, prediction, high-throughput screens or automatic expansion of pathway diagrams; not curated as such by hand
Identifier: Q9NYY1
Protein name: Interleukin-20

Text-mined or predicted regulation:
- FOSB+JUN complex induces transcription of IL20 [ExTRI; PMID 23271730]
- FOSB+JUNB complex induces transcription of IL20 [ExTRI; PMID 23271730]
- FOSB+JUND complex induces transcription of IL20 [ExTRI; PMID 23271730]
- FOSL1+JUN complex induces transcription of IL20 [ExTRI; PMID 23271730]
- FOSL1+JUNB complex induces transcription of IL20 [ExTRI; PMID 23271730]
- FOSL1+JUND complex induces transcription of IL20 [ExTRI; PMID 23271730]
- FOSL2+JUN complex induces transcription of IL20 [ExTRI; PMID 23271730]
- FOSL2+JUNB complex induces transcription of IL20 [ExTRI; PMID 23271730]
- FOSL2+JUND complex induces transcription of IL20 [ExTRI; PMID 23271730]
- FOS+JUN complex induces transcription of IL20 [ExTRI; PMID 23271730]
- FOS+JUNB complex induces transcription of IL20 [ExTRI; PMID 23271730]
- FOS+JUND complex induces transcription of IL20 [ExTRI; PMID 23271730]
- JUN complex induces transcription of IL20 [ExTRI; PMID 23271730]
- JUNB complex induces transcription of IL20 [ExTRI; PMID 23271730]
- JUNB+JUND complex induces transcription of IL20 [ExTRI; PMID 23271730]
- JUND complex induces transcription of IL20 [ExTRI; PMID 23271730]
- JUN+JUNB complex induces transcription of IL20 [ExTRI; PMID 23271730]
- JUN+JUND complex induces transcription of IL20 [ExTRI; PMID 23271730]
- TP53 (Cellular tumor antigen p53) regulates transcription of IL20 [PAZAR, DoRothEA confidence D; PMID 21394211]
- Transcription factors without a cited paper, each regulates transcription of IL20: CTCF, STAT1, TFAP2C [PAZAR, DoRothEA confidence D]; PRDM1 [ReMap, DoRothEA confidence D]; STAT3 [ENCODE-proximal]